Organism: Spirodela polyrhiza
Source: MapMan bin assignment (MapMan store resource 545)

Component (1):
spipo3g0051400

MapMan bin: Carbohydrate metabolism > starch metabolism > biosynthesis > ISA1-ISA2 isoamylase-type starch debranching complex
Identifier: 3.2.2.6
Parent bin: Carbohydrate metabolism > starch metabolism > biosynthesis
Child terms with annotated genes: Carbohydrate metabolism > starch metabolism > biosynthesis > ISA1-ISA2 isoamylase-type starch debranching complex > component ISA2 (1)
